# External stimuli response > salinity > SOS (Salt Overly Sensitive) signalling pathway

Organism: Allium sativum
Source: MapMan bin assignment (PLAZA 5.0)

External stimuli response > salinity > SOS (Salt Overly Sensitive) signalling pathway > SOS3-SOS2 signalling (4):
- Asa2G03678
- Asa2G07154
- Asa6G05110
- Asa0G01202

External stimuli response > salinity > SOS (Salt Overly Sensitive) signalling pathway > sodium:proton antiporter (SOS1) (6):
- Asa4G04166
- Asa2G05106
- Asa3G04374
- Asa7G03560
- Asa4G03589
- Asa7G03559

External stimuli response > salinity > SOS (Salt Overly Sensitive) signalling pathway > pyridoxal kinase (SOS4/SNO1) (1):
- Asa8G05737

External stimuli response > salinity > SOS (Salt Overly Sensitive) signalling pathway > regulatory factor (SOS5) (2):
Asa0G00486, Asa2G03731

Identifier: 26.6.1
Parent bin: External stimuli response > salinity
Child terms with annotated genes: External stimuli response > salinity > SOS (Salt Overly Sensitive) signalling pathway > SOS3-SOS2 signalling (4); External stimuli response > salinity > SOS (Salt Overly Sensitive) signalling pathway > sodium:proton antiporter (SOS1) (6); External stimuli response > salinity > SOS (Salt Overly Sensitive) signalling pathway > pyridoxal kinase (SOS4/SNO1) (1); External stimuli response > salinity > SOS (Salt Overly Sensitive) signalling pathway > regulatory factor (SOS5) (2)
